Organism: Prevotella dentalis DSM 3688. Proteins placed by automatic annotation (unreviewed entries).

Member: coproporphyrinogen III oxidase (coproporphyrin-forming) (EC 1.3.3.15). Genes: Prede_0888 (F9D1L9)
  coproporphyrinogen III + 3 O2 = coproporphyrin III + 3 H2O2 [RHEA:43436]

Pathway: protoheme biosynthesis (porphyrin-containing compound metabolism) in Prevotella dentalis DSM 3688.
